EMBL GEMs Nocardia puris NBRC 108233: Pyrimidine metabolism
Organism: Nocardia puris NBRC 108233
5 reactions and 3 genes.
The model file names no subsystems; reactions are grouped by the subsystem or pathway that their identifiers have in BiGG, VMH, KEGG or MetaCyc, so a group may be only a fragment of its pathway.

reaction | equation | compartment | EC | gene rule | PMID
DCMP deaminase | DCMP + H+ + H2O <=> DUMP + Ammonium | cytosol | 3.5.4.12 | WP_084537237.1 | -
DCTP deaminase | CTP + H+ + H2O => Ammonium + UTP | cytosol | 3.5.4.13 | WP_067503899.1 | -
Pyrimidine-nucleoside phosphorylase (cytosine) | Cytosine + Alpha-D-Ribose 1-phosphate => Cytidine + Phosphate | cytosol | 2.4.2.2 | - | -
ITP:cytidine 5'-phosphotransferase | Cytidine + ITP => CMP + H+ + IDP | cytosol | 2.7.1.48 | WP_067513361.1 | -
Uridine kinase (ITP:Uridine) | ITP + Uridine => H+ + IDP + UMP | cytosol | 2.7.1.48 | WP_067513361.1 | -

Genes: WP_084537237.1, WP_067503899.1, WP_067513361.1